Sulfur metabolism in Amycolatopsis australiensis DSM 44671
Subsystem of EMBL GEMs Amycolatopsis australiensis DSM 44671, a genome-scale metabolic model of Amycolatopsis australiensis DSM 44671. It holds 6 reactions and 4 genes.
The model file names no subsystems; reactions are grouped by the subsystem or pathway that their identifiers have in BiGG, VMH, KEGG or MetaCyc, so a group may be only a fragment of its pathway.

1. FMNH2 dependent monooxygenase (FDMOtau)
   Reduced FMN + O2 + Taurine → Aminoacetaldehyde + FMN + H+ + H2O + Sulfite  (cytosol)
   Genes: WP_072478728.1

2. Aminoacetaldehyde oxidation (ALDD31)
   Aminoacetaldehyde + H2O + NAD+ → Glycine + 2 H+ + NADH  (cytosol)
   Genes: WP_072476257.1

3. Thiosulfate Reductase (TSULR3e), EC 2.8.1.3
   2 Reduced glutathione + Thiosulfate ⇌ Oxidized glutathione + Hydrogen sulfide + Sulfite  (cytosol)

4. MSHAMID
   H2O + Bimane conjugated mycothiol (mtb) → 1D-myo-inositol 2-deoxy-D-glucopyranoside + Acetyl-cystine-bimane  (cytosol)
   Genes: WP_072476396.1

5. Mycothiol synthase (MSHS)
   Acetyl-CoA + Cys-1D-myo-inositol 2-deoxy-D-glucopyranoside → CoA + Mycothiol (reduced)  (cytosol)
   Genes: WP_072475631.1

6. Metanesulfonate reductase  NADPH2 (MSULR), EC 1.8.2.2
   3 H2O + 3 NADP+ + Methanethiol ⇌ 4 H+ + Methanesulfonate + 3 NADPH  (cytosol)